Cytoskeleton in muscle cells - Scleropages formosus (Asian bonytongue)
KEGG pathway sfm04820
Organism: Scleropages formosus (Asian bonytongue) (Eukaryotes > Animals > Fishes > other Teleostei)
The steps and any description are KEGG's general ones. This genome's genes are matched to them by orthology.
Class: Cellular Processes > Cell motility

Genes
- ampd2b (108923248): AMP deaminase [K01490; EC 3.5.4.6]
- ampd1 (108928241): AMP deaminase [K01490; EC 3.5.4.6]
- ampd2a (108933798): AMP deaminase [K01490; EC 3.5.4.6]
- ampd3 (108934688): AMP deaminase [K01490; EC 3.5.4.6]
- 108942444: AMP deaminase [K01490; EC 3.5.4.6]
- atp1a3b (108922112): sodium/potassium-transporting ATPase subunit alpha-3 [K01539; EC 7.2.2.13]
- 108926579: sodium/potassium-transporting ATPase subunit alpha-3-like [K01539; EC 7.2.2.13]
- 108931711: sodium/potassium-transporting ATPase subunit alpha-1-like [K01539; EC 7.2.2.13]
- 108931712: sodium/potassium-transporting ATPase subunit alpha-1 [K01539; EC 7.2.2.13]
- atp1a2a (108937926): sodium/potassium-transporting ATPase subunit alpha-2-like isoform X1 [K01539; EC 7.2.2.13]
- atp1a1b (108938015): sodium/potassium-transporting ATPase subunit alpha-1 isoform X1 [K01539; EC 7.2.2.13]
- atp1b2b (108920345): sodium/potassium-transporting ATPase subunit beta-2-like [K01540]
- atp1b1 (108920558): sodium/potassium-transporting ATPase subunit beta-1 isoform X1 [K01540]
- atp1b2a (108923116): sodium/potassium-transporting ATPase subunit beta-2-like [K01540]
- atp1b4 (108930990): protein ATP1B4 isoform X1 [K01540]
- atp1b3b (108932419): sodium/potassium-transporting ATPase subunit beta-3-like [K01540]
- 108933198: sodium/potassium-transporting ATPase subunit beta-233-like [K01540]
- eno3 (108920210): beta-enolase [K01689; EC 4.2.1.11]
- eno2 (108922086): gamma-enolase [K01689; EC 4.2.1.11]
- eno3 (108923211): beta-enolase [K01689; EC 4.2.1.11]
- eno1a (108928035): alpha-enolase [K01689; EC 4.2.1.11]
- eno1 (108933930): alpha-enolase [K01689; EC 4.2.1.11]
- 108930785: disheveled-associated activator of morphogenesis 1-like [K04512]
- thbs4 (108925095): thrombospondin-4 [K04659]
- comp (108930537): cartilage oligomeric matrix protein [K04659]
- 108938664: thrombospondin-4-B-like [K04659]
- thbs2b (108940464): thrombospondin-2-like [K04659]
- thbs3a (108941908): thrombospondin-3 [K04659]
- thbs3b (108942518): thrombospondin-3b-like [K04659]
- thbs2a (108942742): thrombospondin-2 isoform X1 [K04659]
- dcn (108931384): decorin [K04660]
- 108937801: decorin [K04660]
- 108927611: laminin, alpha 1/2 [K05637]
- lama1 (108927982): laminin, alpha 1/2 [K05637]
- lama2 (108928480): laminin, alpha 1/2 [K05637]
- 108922513: actin, cytoplasmic type 5-like [K05692]
- 108922518: actin, cytoplasmic type 5-like [K05692]
- 108922540: actin, cytoplasmic 1 [K05692]
- actb (108926888): actin, cytoplasmic 1 [K05692]
- 108918053: vinculin-like isoform X1 [K05700]
- 108939667: vinculin isoform X1 [K05700]
- 108918444: fibronectin-like isoform X1 [K05717]
- 108920636: fibronectin-like isoform X1 [K05717]
- 108927721: integrin beta-1-like [K05719]
- 108937756: integrin beta-1-like [K05719]
- myl1 (108928921): myosin light chain 1 [K05738]
- diaph1 (108925434): diaphanous 1 [K05740]
- diaph2 (108922942): diaphanous 2 [K05741]
- diaph3 (108918293): diaphanous 3 [K05745]
- tnnc1b (108918360): troponin C, slow skeletal and cardiac muscles-like [K05865]
- 108929811: troponin C, slow skeletal and cardiac muscles isoform X1 [K05865]
- 108921918: spectrin alpha, non-erythrocytic (fodrin) [K06114]
- 108934758: spectrin alpha, non-erythrocytic (fodrin) [K06114]
- sptbn4b (108928748): spectrin beta, non-erythrocytic 1/4/5 [K06115]
- sptbn1 (108932762): spectrin beta, non-erythrocytic 1/4/5 [K06115]
- col1a2 (108922001): collagen alpha-2(I) chain [K06236]
- 108928208: collagen alpha-1(I) chain-like [K06236]
- col1a1a (108941816): collagen alpha-1(I) chain-like isoform X1 [K06236]
- 108920008: collagen alpha-1(IV) chain-like [K06237]
- 108920057: collagen alpha-2(IV) chain-like isoform X1 [K06237]
- col4a4 (108922144): collagen alpha-4(IV) chain-like isoform X1 [K06237]
- col4a3 (108922165): collagen alpha-5(IV) chain-like [K06237]
- 108923101: collagen alpha-6(IV) chain-like isoform X1 [K06237]
- col4a5 (108923102): collagen alpha-5(IV) chain [K06237]
- col4a2 (108933152): collagen alpha-2(IV) chain isoform X1 [K06237]
- col4a1 (108933153): collagen alpha-1(IV) chain-like [K06237]
- 108934128: collagen alpha-6(IV) chain-like isoform X1 [K06237]
- 108934306: collagen alpha-5(IV) chain-like isoform X1 [K06237]
- 108918504: collagen alpha-2(VI) chain-like isoform X1 [K06238]
- 108918629: collagen alpha-1(VI) chain-like [K06238]
- col6a3 (108918859): collagen alpha-3(VI) chain isoform X1 [K06238]
- col6a2 (108929521): collagen alpha-2(VI) chain isoform X2 [K06238]
- col6a1 (108930292): collagen alpha-1(VI) chain [K06238]
- col6a4a (108937330): collagen alpha-6(VI) chain-like [K06238]
- 108937331: collagen alpha-6(VI) chain-like [K06238]
- agrn (108928192): agrin [K06254]
- hspg2 (108939266): basement membrane-specific heparan sulfate proteoglycan core protein [K06255]
- sdc1 (108922529): syndecan-1 isoform X1 [K06257]
- 108929351: syndecan-1-like [K06257]
- dag1 (108931370): dystroglycan 1 [K06265]
- 108941942: dystroglycan 1 [K06265]
- tln1 (108929911): talin [K06271]
- tln2b (108941148): talin [K06271]
- zyx (108925728): zyxin [K06273]
- itga2b (108941551): integrin alpha-IIb-like [K06476]
- itga1 (108925102): integrin alpha-1 isoform X1 [K06480]
- itga2.2 (108925115): integrin alpha-2 [K06481]
- itga3b (108928278): integrin alpha-3 [K06482]
- itga4 (108920314): integrin alpha-4 isoform X1 [K06483]
- 108927950: integrin alpha-4-like [K06483]
- 108918298: integrin alpha-5-like [K06484]
- itga5 (108939308): integrin alpha-5-like [K06484]
- 108920339: integrin alpha-6-like [K06485]
- itga6a (108920670): integrin alpha-6 isoform X1 [K06485]
- itgav (108920329): integrin alpha-V [K06487]
- 108930433: integrin alpha-V-like [K06487]
- itgb3 (108919139): integrin beta-3 isoform X1 [K06493]
- itgb3a (108941817): integrin beta-3 [K06493]
- itgb4 (108939918): integrin beta-4 isoform X1 [K06525]
- 108928434: integrin alpha-7 [K06583]
- itga7 (114909357): integrin alpha-7-like [K06583]
- itga8 (108940685): integrin alpha-8 [K06584]
- itga9 (108923686): integrin alpha-9 isoform X1 [K06585]
- itga10 (108925716): integrin alpha-10 [K06586]
- itga11a (108934592): integrin alpha-11 [K06587]
- itga11b (108942107): integrin alpha-11-like isoform X1 [K06587]
- itgb5 (108930200): integrin beta-5 [K06588]
- itgb6 (108927878): integrin beta-6 [K06589]
- itgb7 (108918430): integrin beta-7 isoform X1 [K06590]
- 108939200: integrin beta-7-like [K06590]
- itgb8 (108933444): integrin beta-8 [K06591]
- 108940859: fibrillin-1-like [K06825]
- 108942003: fibrillin-1-like [K06825]
- nid2a (108919579): nidogen-2 isoform X1 [K06826]
- nid1a (108926990): nidogen-1-like [K06826]
- nid1 (108933558): nidogen-1 [K06826]
- 108931669: desmoglein-2-like [K07597]
- 108931679: desmoglein-2-like [K07597]
- 108931689: desmoglein-4-like [K07597]
- 108937593: desmoglein-2-like [K07597]
- 114909177: desmoglein-2-like [K07597]
- dsc2l (108931928): desmocollin-2 [K07601]
- 108937527: desmocollin-3-like [K07601]
- vim (108918876): vimentin [K07606]
- 108929493: vimentin-like [K07606]
- 108939023: vimentin-like [K07606]
- desmb (108920718): desmin [K07610]
- lmnb1 (108929935): lamin-B1 isoform X2 [K07611]
- lmnb2 (108930524): lamin B [K07611]
- lmnl3 (108941256): lamin B [K07611]
- bgn (108918315): biglycan [K08118]
- 108939179: biglycan [K08118]
- col9a1a (108918765): collagen alpha-1(IX) chain-like [K08131]
- col9a1b (108932804): collagen alpha-1(IX) chain-like [K08131]
- 108924080: calpain-3-like isoform X1 [K08573; EC 3.4.22.54]
- 108920682: ankyrin-2-like [K09255]
- 108932724: ankyrin-3 [K09259]
- ank3b (108939563): ankyrin-3 [K09259]
- 108918758: junction plakoglobin [K10056]
- myl2a (108933343): myosin regulatory light chain 2, ventricular/cardiac muscle isoform [K10351]
- 108940044: myosin-9-like isoform X1 [K10352]
- 108918613: F-actin-capping protein subunit alpha-2 [K10364]
- capza1a (108930485): F-actin-capping protein subunit alpha-1 [K10364]
- 108931645: F-actin-capping protein subunit alpha-2-like [K10364]
- capzb (108922725): F-actin-capping protein subunit beta isoforms 1 and 2 isoform X1 [K10365]
- capzb (108928221): F-actin-capping protein subunit beta isoform X1 [K10365]
- dmd (108938035): dystrophin [K10366]
- tnnt1 (108941629): troponin T, slow skeletal muscle [K10372]
- 108925224: tropomyosin alpha-3 chain isoform X3 [K10373]
- 108931690: tropomyosin alpha-1 chain [K10373]
- 108931756: tropomyosin alpha-3 chain-like isoform X1 [K10373]
- 108941122: tropomyosin alpha-1 chain-like isoform X1 [K10373]
- tpm2 (108929913): tropomyosin beta chain isoform X1 [K10374]
- 108921714: tropomyosin alpha-1 chain-like isoform X1 [K10375]
- tpm4a (108930578): tropomyosin alpha-1 chain isoform X1 [K10375]
- 108940583: plectin-like isoform X3 [K10388]
- trim54 (108925168): tripartite motif-containing protein 54 [K10653]
- trim55b (108929640): E3 ubiquitin-protein ligase TRIM63-like isoform X1 [K10654]
- trim101 (108936938): tripartite motif-containing protein 54-like isoform X1 [K10654]
- 108937730: tripartite motif-containing protein 54-like isoform X1 [K10654]
- trim63 (108931859): E3 ubiquitin-protein ligase TRIM63 isoform X1 [K10655; EC 2.3.2.27]
- 108925586: troponin C, skeletal muscle [K12042]
- tnnc2 (108926436): troponin C, skeletal muscle [K12042]
- 108942282: troponin I, fast skeletal muscle-like [K12043]
- 108942286: troponin I, fast skeletal muscle-like [K12043]
- tnnt2e (108931399): troponin T, cardiac muscle-like [K12045]
- tnnt2a (108939382): LOW QUALITY PROTEIN: troponin T, cardiac muscle [K12045]
- 108934645: troponin T, fast skeletal muscle isoforms-like isoform X1 [K12046]
- actc2 (108924075): actin, alpha cardiac muscle 1 [K12314]
- 108928298: actin, alpha cardiac [K12314]
- acta1b (108932839): actin, alpha skeletal muscle [K12314]
- acte1 (108941121): actin, alpha cardiac muscle 1-like [K12314]
- mybpc1 (108931329): myosin-binding protein C, slow-type [K12557]
- 108923930: myosin-binding protein C, fast-type-like isoform X1 [K12558]
- sgcd (108920085): delta-sarcoglycan [K12563]
- sgcg (108932347): gamma-sarcoglycan [K12564]
- sgca (108928077): alpha-sarcoglycan [K12565]
- sgcb (108922781): beta-sarcoglycan [K12566]
- 108924238: titin-like [K12567; EC 2.7.11.1]
- 108924242: titin-like [K12567; EC 2.7.11.1]
- 108928134: titin-like [K12567; EC 2.7.11.1]
- 114909274: muscle M-line assembly protein unc-89-like [K12567; EC 2.7.11.1]
- mybpc3 (108939285): myosin-binding protein C, cardiac-type [K12568]
- emd (108918191): emerin [K12569]
- lmna (108926783): lamin [K12641]
- 108930411: lamin A/C [K12641]
- pkp2 (108933875): plakophilin 2 [K12642]
- 108924846: myosin light chain 4-like [K12750]
- myl4 (108941718): myosin light chain 4-like isoform X1 [K12750]
- 108935197: myosin regulatory light chain 5 [K12753]
- myl7 (108940356): myosin regulatory light chain 7 [K12754]
- mylpfb (108919905): myosin regulatory light chain 2, skeletal muscle isoform [K12758]
- elna (108922382): elastin [K14211]
- 108922983: four and a half LIM domains protein 1-like isoform X1 [K14365]
- 108928983: four and a half LIM domains protein 1 [K14365]
- 108920487: four and a half LIM domains protein 2 [K14380]
- 108933216: four and a half LIM domains protein 2-like [K14380]
- sdc2 (108922082): syndecan-2-like [K16336]
- 108940474: syndecan-2-like [K16336]
- sdc3 (108931801): syndecan 3 [K16337]
- sdc4 (108929838): syndecan 4 [K16338]
- thbs1b (108919589): thrombospondin-1 [K16857]
- fbln2 (108923416): fibulin 1/2 [K17307]
- 108931535: fibulin 1/2 [K17307]
- fbln1 (108935986): fibulin 1/2 [K17307]
- obscnb (108937671): obscurin [K17531; EC 2.7.11.1]
- 108927716: myosin-7 [K17751]
- 108930074: myosin-7-like [K17751]
- 108930075: myosin-7-like [K17751]
- 108934018: myosin-7-like [K17751]
- 108934025: myosin-7-like [K17751]
- 108920510: nesprin-1-like isoform X1 [K19326]
- syne1b (108921686): nesprin-1-like isoform X2 [K19326]
- sun1b (108928852): SUN domain-containing protein 1 isoform X1 [K19347]
- 108930175: SUN domain-containing protein 1-like [K19347]
- sun2 (108930669): SUN domain-containing protein 2 [K19347]
- 108940830: SUN domain-containing protein 2-like isoform X1 [K19347]
- lbr (108925158): delta(14)-sterol reductase [K19532; EC 1.3.1.70]
- col5a3b (108919756): collagen alpha-1(XI) chain-like [K19721]
- 108920134: collagen alpha-1(XXVII) chain B-like [K19721]
- 108923524: collagen alpha-1(XXIV) chain isoform X1 [K19721]
- 108924244: collagen alpha-2(V) chain-like [K19721]
- 108925065: collagen alpha-1(V) chain isoform X1 [K19721]
- col11a1a (108927774): collagen alpha-1(XI) chain isoform X1 [K19721]
- 108928597: collagen alpha-2(V) chain-like [K19721]
- col27a1b (108932193): collagen alpha-1(XXVII) chain isoform X2 [K19721]
- 108935150: collagen alpha-1(XI) chain-like isoform X1 [K19721]
- col11a2 (108935604): collagen alpha-2(XI) chain [K19721]
- col5a3a (108935834): collagen alpha-1(V) chain-like [K19721]
- 108938540: collagen alpha-1(V) chain isoform X1 [K19721]
- 114910697: collagen alpha-1(V) chain-like [K19721]
- 114911274: collagen alpha-1(XXIV) chain-like [K19721]
- pdlim7 (108930022): PDZ and LIM domain protein 7-like isoform X1 [K19867]
- ldb3b (108934894): LIM domain-binding protein 3-like isoform X1 [K19867]
- pdlim5b (108935294): PDZ and LIM domain protein 5-like isoform X1 [K19867]
- pdlim5a (108938084): PDZ and LIM domain protein 5 [K19867]
- ldb3a (108942763): LIM domain-binding protein 3 isoform X1 [K19867]
- myot (108922924): LOW QUALITY PROTEIN: myotilin-like [K19875]
- tcap (108919122): telethonin [K19879]
- 108940629: telethonin-like [K19879]
- actn2b (108932681): alpha-actinin-2 isoform X2 [K21073]
- actn3 (108934359): alpha-actinin-3 [K21073]
- actn2 (108939664): alpha-actinin-2 isoform X1 [K21073]
- 108932819: ankyrin repeat domain-containing protein 1-like [K21433]
- ankrd1 (108939523): LOW QUALITY PROTEIN: ankyrin repeat domain-containing protein 1 [K21433]
- syne3 (108924119): nesprin-3 isoform X1 [K21761]
- mypn (108932896): myopalladin [K22028]
- lmod2b (108918738): leiomodin [K22030]
- 108928122: leiomodin [K22030]
- lmod1b (108930468): leiomodin [K22030]
- lmod3 (108940085): leiomodin [K22030]
- sspn (108942534): sarcospan [K22194]
- fbn3 (108919840): fibrillin-2-like [K23342]
- fbn2a (108929925): fibrillin-2 isoform X2 [K23342]
- 108923634: PDZ and LIM domain protein 2-like isoform X1 [K23353]
- pdlim3a (108924559): PDZ and LIM domain protein 3 isoform X3 [K23353]
- pdlim2 (108929522): PDZ and LIM domain protein 2-like [K23353]
- 108929650: PDZ and LIM domain protein 4-like isoform X1 [K23353]
- pdlim1 (108932876): PDZ and LIM domain protein 1 [K23353]
- pdlim4 (108934460): PDZ and LIM domain protein 4 [K23353]
- inf2 (108919632): inverted formin-2 [K23958]
- snta1 (108918306): alpha-syntrophin [K24063]
- sntb2 (108926620): beta-syntrophin [K24064]
- sntb1 (108940533): beta-syntrophin [K24064]
- 108933819: myosin heavy chain, fast skeletal muscle-like [K24220]
- fhl3a (108919182): four and a half LIM domains protein 3 isoform X1 [K24414]
- nrap (108940409): nebulin-related-anchoring protein isoform X1 [K24421]
- mybph (108922714): myosin-binding protein H [K24494]
- mybpha (108939101): myosin-binding protein H-like isoform X1 [K24494]
- myom2a (108918763): myomesin-2-like isoform X1 [K24495]
- myom3 (108919128): myomesin-3 [K24495]
- myom2b (108932743): myomesin-2 isoform X2 [K24495]
- myom1 (108937086): myomesin-1 [K24495]
- 108937474: M-protein, striated muscle-like isoform X1 [K24495]
- nebl (108928014): nebulette [K25865]
- dtna (108933701): dystrobrevin alpha [K26998]
- sgce (108922007): epsilon-sarcoglycan [K27061]
- sgcz (108924396): zeta-sarcoglycan [K27062]
- 108931117: zeta-sarcoglycan [K27062]
- xirp2b (108927947): xin actin-binding repeat-containing protein [K27381]
- xirp1 (108928018): xin actin-binding repeat-containing protein [K27381]
- ckmb (108928731): creatine kinase M-type [K27382; EC 2.7.3.2]
- 108933598: creatine kinase M-type [K27382; EC 2.7.3.2]
- ckma (108934248): creatine kinase M-type [K27382; EC 2.7.3.2]
- flncb (108920915): filamin-C isoform X3 [K27393]
- tmem43 (108933841): transmembrane protein 43 [K27488]
